Pyrimidine biosynthesis in Rippkaea orientalis PCC 8801

Genome GCF_000021805.1 (Cyanobacteriota); 9 of 10 orthologous groups present.

- PyrB, Asparta (COG0540; Hte carbamoyltransferase, catalytic subunit): PCC8801_RS15445 (WP_012596400.1, 328 aa)
- AllB, Dihydroorotase (COG0044; EC 3.5.2.3): PCC8801_RS10745 (WP_012595498.1, 428 aa), PCC8801_RS21560 (WP_015957432.1, 437 aa)
- PyrD, Dihydroorotate dehydrogenase (COG0167; EC 1.3.5.2): PCC8801_RS00935 (WP_012593571.1, 339 aa), PCC8801_RS09120 (WP_012595184.1, 377 aa)
- PyrE, Orotate phosphoribosyltransferase (COG0461; EC 2.4.2.10): PCC8801_RS11180 (WP_012595583.1, 479 aa), PCC8801_RS17390 (WP_241392582.1, 205 aa)
- PyrF, Orotidine-5'-phosphate decarboxylase (COG0284; EC 4.1.1.23): PCC8801_RS11180 (WP_012595583.1, 479 aa), PCC8801_RS19075 (WP_012597111.1, 234 aa)
- Adk, Adenylate kinase (COG0563; EC 2.7.4.3): PCC8801_RS01155 (WP_012593613.1, 187 aa), PCC8801_RS12035 (WP_012595741.1, 177 aa)
- PyrH, Uridylate kinase (COG0528; EC 2.7.4.22): PCC8801_RS01715 (WP_012593722.1, 277 aa), PCC8801_RS01720 (WP_012593723.1, 279 aa), PCC8801_RS12520 (WP_012595834.1, 240 aa)
- Ndk, Nucleoside diphosphate kinase (COG0105; EC 2.7.4.6): PCC8801_RS10675 (WP_015784071.1, 149 aa)
- PyrG, CTP synthase (UTP-ammonia lyase) (COG0504; EC 6.3.4.2): PCC8801_RS02690 (WP_012593914.1, 547 aa)
Not found in this genome: PyrC (COG0418)
